Organism: Mediterraneibacter faecis. Proteins placed by automatic annotation (unreviewed entries).

Sub-pathway: cob(II)yrinate a,c-diamide from sirohydrochlorin (anaerobic route)
Step 6 of 10: cobalt-precorrin-5B (C(1))-methyltransferase (EC 2.1.1.195). Genes: cbiD (GMD21_02460, A0A844KBA5)
  Co-precorrin-5B + S-adenosyl-L-methionine = Co-precorrin-6A + S-adenosyl-L-homocysteine [RHEA:26285]

Sub-pathway: adenosylcobalamin from cob(II)yrinate a,c-diamide
Step 5 of 7: adenosylcobinamide-phosphate guanylyltransferase (EC 2.7.7.62); adenosylcobinamide kinase (EC 2.7.1.156). Genes: GMD21_02245 (A0A844KAH3)
  adenosylcob(III)inamide phosphate + GTP + H(+) = adenosylcob(III)inamide-GDP + diphosphate [RHEA:22712]
  adenosylcob(III)inamide + ATP = adenosylcob(III)inamide phosphate + ADP + H(+) [RHEA:15769]
  adenosylcob(III)inamide + GTP = adenosylcob(III)inamide phosphate + GDP + H(+) [RHEA:15765]
Step 7 of 7: adenosylcobinamide-GDP ribazoletransferase (EC 2.7.8.26). Genes: cobS (GMD21_02410, A0A844KB97)
  alpha-ribazole 5'-phosphate + adenosylcob(III)inamide-GDP = adenosylcob(III)alamin 5'-phosphate + GMP + H(+) [RHEA:23560]
  alpha-ribazole + adenosylcob(III)inamide-GDP = adenosylcob(III)alamin + GMP + H(+) [RHEA:16049]

Not placed at a step:
Other members. Genes: GMD21_02440 (A0A844K9T8), cobI (GMD21_02455, A0A844KAB7), GMD21_02470 (A0A844KAT2), cbiC (GMD21_02240, A0A844KB73), cobQ (GMD21_02385, A0A844KBQ5), cobD (GMD21_02400, A0A844KC11), cobM (GMD21_02450, A0A844KC16), cobJ (GMD21_02445, A0A844KCL7)

Pathway: adenosylcobalamin biosynthesis (cofactor biosynthesis) in Mediterraneibacter faecis.
